Organism: Granulicella rosea. Proteins placed by automatic annotation (unreviewed entries).

Sub-pathway: 1-deoxy-D-xylulose 5-phosphate from D-glyceraldehyde 3-phosphate and pyruvate
Step 1 of 1: 1-deoxy-D-xylulose-5-phosphate synthase (EC 2.2.1.7). Genes: dxs (SAMN05421770_10311, A0A239ID06)
  D-glyceraldehyde 3-phosphate + pyruvate + H(+) = 1-deoxy-D-xylulose 5-phosphate + CO2 [RHEA:12605]

Pathway: 1-deoxy-D-xylulose 5-phosphate biosynthesis (metabolic intermediate biosynthesis) in Granulicella rosea.
